Organism: Solanum lycopersicum
Source: MapMan bin assignment (MapMan store resource 539)

Genes assigned to this bin (3):
- Solyc07g024040
- psaI (photosystem I subunit VIII)
- Solyc00g500065

MapMan bin: Photosynthesis > photophosphorylation > photosystem I > PS-I complex > component PsaI
Identifier: 1.1.4.2.9
Parent bin: Photosynthesis > photophosphorylation > photosystem I > PS-I complex
